Pathway: Pentose and glucuronate interconversions - Caloramator sp. E03
KEGG pathway cale00040
Organism: Caloramator sp. E03 (Prokaryotes > Bacteria > Clostridia > Caloramator)
Derived from the reference map by orthology, which does not show that the pathway is active here.
Class: Metabolism > Carbohydrate metabolism

Reactions
  beta-D-Glucuronoside => D-Glucuronate. H2O + beta-D-Glucuronoside <=> D-Glucuronate + Alcohol (R01478, EC 3.2.1.31). Catalysed by beta-glucuronidase: uidA (FDN13_08130).
  Xylitol <=> D-Xylulose. Xylitol + NAD+ <=> D-Xylulose + NADH + H+ (R01896, EC 1.1.1.14). Catalysed by L-iditol 2-dehydrogenase: FDN13_09700.
  D-Xylulose <=> D-Xylulose 5-phosphate. ATP + D-Xylulose <=> ADP + D-Xylulose 5-phosphate (R01639, EC 2.7.1.17). Catalysed by xylulokinase: FDN13_11850.
  D-Glucose 1-phosphate => UDP-glucose. UTP + D-Glucose 1-phosphate <=> Diphosphate + UDP-glucose (R00289, EC 2.7.7.9). Catalysed by UTP--glucose-1-phosphate uridylyltransferase: galU (FDN13_03820).
  D-Mannonate <=> 2-Dehydro-3-deoxy-D-gluconate. D-Mannonate <=> 2-Dehydro-3-deoxy-D-gluconate + H2O (R05606, EC 4.2.1.8). Catalysed by mannonate dehydratase: uxuA (FDN13_08155).
  D-Tagaturonate => D-Altronate. D-Altronate + NAD+ <=> D-Tagaturonate + NADH + H+ (R02555, EC 1.1.1.58). Catalysed by tagaturonate reductase: FDN13_03735.
  D-Altronate => 2-Dehydro-3-deoxy-D-gluconate. D-Altronate <=> 2-Dehydro-3-deoxy-D-gluconate + H2O (R01540, EC 4.2.1.7). Catalysed by altronate hydrolase: FDN13_03730.
  L-Xylulose <=> L-Xylulose 1-phosphate. ATP + L-Xylulose <=> ADP + L-Xylulose 1-phosphate (R01902, EC 2.7.1.5). Catalysed by rhamnulokinase: rhaB (FDN13_09625).
  L-Xylulose <=> L-Lyxose (R01906, EC 5.3.1.-). Catalysed by L-rhamnose isomerase / sugar isomerase: rhaI (FDN13_09630).
  D-Ribulose 5-phosphate <=> D-Xylulose 5-phosphate (R01529, EC 5.1.3.1). Catalysed by ribulose-phosphate 3-epimerase: FDN13_10330, FDN13_10340, FDN13_00105.
  D-Ribulose 1-phosphate <=> Glycerone phosphate + Glycolaldehyde (R12696, EC 4.1.2.17). Catalysed by L-fuculose-phosphate aldolase: FDN13_09660.
  L-Ribulose 5-phosphate <=> L-Xylulose 5-phosphate (R03244, EC 5.1.3.22). Catalysed by L-ribulose-5-phosphate 3-epimerase: FDN13_07435.
  L-Ribulose 5-phosphate <=> D-Xylulose 5-phosphate (R05850, EC 5.1.3.4). Catalysed by L-ribulose-5-phosphate 4-epimerase: FDN13_12415, araD (FDN13_07430), araD (FDN13_09480).
